Organism: Maridesulfovibrio hydrothermalis AM13 = DSM 14728. Proteins placed by automatic annotation (unreviewed entries).

Sub-pathway: phenylpyruvate from prephenate
Step 1 of 1: prephenate dehydratase (EC 4.2.1.51); chorismate mutase (EC 5.4.99.5). Genes: pheA (DESAM_21550, L0RC81)
  prephenate + H(+) = 3-phenylpyruvate + CO2 + H2O [RHEA:21648]
  chorismate = prephenate [RHEA:13897]

Pathway: L-phenylalanine biosynthesis (amino-acid biosynthesis) in Maridesulfovibrio hydrothermalis AM13 = DSM 14728.
